Cell cycle organisation > DNA replication > elongation > DNA-tracking platform > PCNA sliding clamp loader complex > component RFC4
Sorghum bicolor, MapMan bin assignment (PLAZA 5.0)

Identifier: 13.2.3.4.2.4
Parent bin: Cell cycle organisation > DNA replication > elongation > DNA-tracking platform > PCNA sliding clamp loader complex

Genes assigned to this bin (2):
- LOC8076299 (replication factor C subunit 2)
- LOC8059801 (replication factor C subunit 2)
